A KEGG organism pathway
Organism: Ectopseudomonas khazarica (Prokaryotes > Bacteria > other Gammaproteobacteria > Ectopseudomonas)
Projected from a reference pathway through KEGG orthologs, so not all of it need apply to this organism.
Only part of this genome's gene assignments is listed here.

Reactions
- L-Aspartate => 4-Phospho-L-aspartate. ATP + L-Aspartate <=> ADP + 4-Phospho-L-aspartate (R00480, EC 2.7.2.4). Catalysed by aspartate kinase: JLK41_08680.
- Sulfate => Adenylyl sulfate. ATP + Sulfate <=> Diphosphate + Adenylyl sulfate (R00529, EC 2.7.7.4). Catalysed by bifunctional enzyme CysN/CysC: cysN (JLK41_04675); sulfate adenylyltransferase subunit 2: cysD (JLK41_04665).
- Pyruvate + L-Aspartate 4-semialdehyde => (2S,4S)-4-Hydroxy-2,3,4,5-tetrahydrodipicolinate. L-Aspartate 4-semialdehyde + Pyruvate <=> (2S,4S)-4-Hydroxy-2,3,4,5-tetrahydrodipicolinate + H2O (R10147, EC 4.3.3.7). Catalysed by 4-hydroxy-tetrahydrodipicolinate synthase: JLK41_15510, JLK41_16635, dapA (JLK41_18765).
- (2S,4S)-4-Hydroxy-2,3,4,5-tetrahydrodipicolinate => 2,3,4,5-Tetrahydrodipicolinate. 2,3,4,5-Tetrahydrodipicolinate + NAD+ + H2O <=> (2S,4S)-4-Hydroxy-2,3,4,5-tetrahydrodipicolinate + NADH + H+ (R04198, EC 1.17.1.8). Catalysed by 4-hydroxy-tetrahydrodipicolinate reductase: dapB (JLK41_20080).
- (2S,4S)-4-Hydroxy-2,3,4,5-tetrahydrodipicolinate => 2,3,4,5-Tetrahydrodipicolinate. 2,3,4,5-Tetrahydrodipicolinate + NADP+ + H2O <=> (2S,4S)-4-Hydroxy-2,3,4,5-tetrahydrodipicolinate + NADPH + H+ (R04199, EC 1.17.1.8). Catalysed by 4-hydroxy-tetrahydrodipicolinate reductase: dapB.
- (S)-4-Hydroxymandelate => 4-Hydroxyphenylglyoxylate. (S)-4-Hydroxymandelate + Oxygen <=> 4-Hydroxyphenylglyoxylate + Hydrogen peroxide (R06633, EC 1.1.3.46). Catalysed by 4-hydroxymandelate oxidase: JLK41_04285.

Other genes on the map
- asd (JLK41_10210): aspartate-semialdehyde dehydrogenase [K00133; EC 1.2.1.11]

The pathway described above: Monobactam biosynthesis - Ectopseudomonas khazarica
KEGG pathway pkh00261
Class: Metabolism > Biosynthesis of other secondary metabolites
